Target: Il18rap
Organism: Mus musculus (translated from human by orthology)
Evidence: text mining, prediction, high-throughput screens or automatic expansion of pathway diagrams; not curated as such by hand
Identifier: Q9Z2B1
Protein name: Interleukin-18 receptor accessory protein

Text-mined or predicted regulation:
Transcription factors without a cited paper, each regulates transcription of Il18rap: Creb3, Zfp644, Znf639 [ReMap, DoRothEA confidence D]; Ctcf, Esr1, Sox2, Tal1 [PAZAR, DoRothEA confidence D]